MapMan bin: Solute transport > carrier-mediated transport > OPT family > oligopeptide transporter (OPT)
Species: Eucalyptus grandis
Database: MapMan bin assignment (PLAZA 5.0)
Identifier: 24.2.10.2
Parent bin: Solute transport > carrier-mediated transport > OPT family

Genes assigned to this bin (25):
- Eucgr.L00780
- LOC104452951 (oligopeptide transporter 4)
- LOC104428146 (oligopeptide transporter 3)
- LOC104422770 (oligopeptide transporter 7-like)
- LOC104420829 (oligopeptide transporter 4)
- LOC104419858 (oligopeptide transporter 4)
- LOC104419855 (oligopeptide transporter 4)
- LOC104422771 (oligopeptide transporter 7-like)
- LOC104452950 (oligopeptide transporter 4)
- LOC104441624 (oligopeptide transporter 7)
- LOC104428147 (oligopeptide transporter 3)
- LOC104428148 (oligopeptide transporter 3)
- LOC104445590 (oligopeptide transporter 3)
- LOC104452163 (oligopeptide transporter 1)
- Eucgr.F00450
- Eucgr.D00938
- Eucgr.L00776
- LOC104420830 (oligopeptide transporter 4)
- LOC104442787 (oligopeptide transporter 1)
- LOC104437538 (oligopeptide transporter 6)
- Eucgr.L01683
- Eucgr.J02450
- LOC104441174 (oligopeptide transporter 1)
- LOC104452164 (oligopeptide transporter 5)
- LOC104428840 (oligopeptide transporter 7-like)
